Organism: Echinicola soli. Proteins placed by automatic annotation (unreviewed entries).

Sub-pathway: GMP from XMP (L-Gln route)
Step 1 of 1: GMP synthase (glutamine-hydrolyzing) (EC 6.3.5.2). Genes: guaA (FKX85_00730, A0A514CCU8)
  XMP + L-glutamine + ATP + H2O = GMP + L-glutamate + AMP + diphosphate + 2 H(+) [RHEA:11680]

Pathway: GMP biosynthesis (purine metabolism) in Echinicola soli.
